# Cell cycle organisation > cell cycle control > cyclin-dependent regulation > cyclin activities > cyclin (CYCC)

Organism: Vanilla planifolia
Source: MapMan bin assignment (PLAZA 5.0)

Genes assigned to this bin (1):
- HPP92_001407

Identifier: 13.1.1.1.3
Parent bin: Cell cycle organisation > cell cycle control > cyclin-dependent regulation > cyclin activities
